# Carbapenem biosynthesis - Kosakonia calanthes
KEGG pathway kca00332
Organism: Kosakonia calanthes (Prokaryotes > Bacteria > Enterobacteria > Kosakonia)
Derived from the reference map by orthology, which does not show that the pathway is active here.
Only part of this genome's gene assignments is listed here.
Class: Metabolism > Biosynthesis of other secondary metabolites

[Reactions]
- L-Glutamate => L-Glutamyl 5-phosphate. ATP + L-Glutamate <=> ADP + L-Glutamyl 5-phosphate (R00239, EC 2.7.2.11). Catalysed by glutamate 5-kinase: proB (AAEY27_17375).
- L-Glutamyl 5-phosphate => L-Glutamate 5-semialdehyde. L-Glutamate 5-semialdehyde + Orthophosphate + NADP+ <=> L-Glutamyl 5-phosphate + NADPH + H+ (R03313, EC 1.2.1.41). Catalysed by glutamate-5-semialdehyde dehydrogenase: proA (AAEY27_17370).
